AGORA2 Prevotella veroralis F0319: Bile acid metabolism
Organism: Prevotella veroralis F0319
3 reactions and 1 gene.
Reactions are grouped by the subsystem they have in other AGORA2 strains.

1. 7alpha,12alpha-dihydroxy-3-oxochol-4-enoate hydro-lyase (DHOCEHL)
   7alpha,12alpha-Dihydroxy-3-oxochol-4-enoate <=> H2O + 12alpha-Hydroxy-3-oxochola-4,6-dienoate  (cytoplasm)
   Genes: WP_004381800.1

2. Glycodeoxycholate hydrolysis by bile salt hydrolase (EC 3.5.1.24), periplasmatic (GDCABSHepp)
   Glycodeoxycholic Acid + H2O => deoxycholic acid + Glycine + H+  (periplasm)

3. Taurodeoxycholate hydrolysis by bile salt hydrolase (EC 3.5.1.24), periplasmatic (TDCABSHepp)
   H2O + Taurodeoxycholic acid => deoxycholic acid + Taurine  (periplasm)